Lysine metabolism in Enterococcus asini ATCC 700915
Subsystem of AGORA2 Enterococcus asini ATCC 700915, a genome-scale metabolic model of Enterococcus asini ATCC 700915, version 2.01. It holds 10 reactions and 9 genes.

- L-Aspartate 4-semialdehyde + Pyruvate ⇌ 4-hydroxy-tetrahydrodipicolinate + Water + proton in the cytosol. 4-hydroxy-tetrahydrodipicolinate synthase, encoded by 1158606.4.1283.peg or 1158606.4.1691.peg.
- 4-hydroxy-tetrahydrodipicolinate + proton + Nicotinamide adenine dinucleotide - reduced ⇌ Water + Nicotinamide adenine dinucleotide + 2,3,4,5-Tetrahydrodipicolinate in the cytosol. 4-hydroxy-tetrahydrodipicolinate reductase, encoded by 1158606.4.1282.peg.
- L-glutamate + Water + proton + 2,3,4,5-Tetrahydrodipicolinate → LL-2,6-Diaminoheptanedioate + 2-Oxoglutarate in the cytosol. L,L-diaminopimelate aminotransferase (irreversible), encoded by 1158606.4.1281.peg.
- LL-2,6-Diaminoheptanedioate ⇌ meso-2,6-Diaminoheptanedioate in the cytosol. diaminopimelate epimerase (EC 5.1.1.7), encoded by 1158606.4.1012.peg.
- meso-2,6-Diaminoheptanedioate + proton → Carbon dioxide + L-lysine in the cytosol. diaminopimelate decarboxylase (EC 4.1.1.20), encoded by g.30358.CDS.1563.
- proton + L-lysine → 1,5-Diaminopentane + Carbon dioxide in the cytosol. lysine decarboxylase (EC 4.1.1.18), no gene assigned.
- 2-Oxoglutarate + N6-Acetyl-LL-2,6-diaminoheptanedioate ⇌ N Acetyl L 2 amino 6 oxopimelate + L-glutamate in the cytosol. Acetyl-L,L-diaminopimelate aminotransferase (EC 2.6.1.-), encoded by 1158606.4.1284.peg.
- 2,3-Dihydrodipicolinate + proton + Nicotinamide adenine dinucleotide phosphate - reduced ⇌ Nicotinamide adenine dinucleotide phosphate + 2,3,4,5-Tetrahydrodipicolinate in the cytosol. Dihydrodipicolinate reductase (NADPH), reversible (EC 1.3.1.26), no gene assigned.
- N2-Acetyl-L-aminoadipyl-delta-phosphate + Nicotinamide adenine dinucleotide phosphate - reduced → N2-Acetyl-L-aminoadipate semialdehyde + Nicotinamide adenine dinucleotide phosphate + hydrogenphosphate in the cytosol. Lysine biosynthesis AAA pathway 2/AcetylCoA to Lysine, encoded by g.30358.CDS.614.
- Water + N6-Acetyl-LL-2,6-diaminoheptanedioate → LL-2,6-Diaminoheptanedioate + Acetate in the cytosol. N-acetyl-L,L-diaminopimelate deacetylase irreversible, encoded by 1158606.4.1286_17.peg.

Genes: 1158606.4.1281.peg, 1158606.4.1282.peg, 1158606.4.1283.peg, 1158606.4.1691.peg, g.30358.CDS.614, 1158606.4.1284.peg, 1158606.4.1286_17.peg, g.30358.CDS.1563, 1158606.4.1012.peg